Glycerophospholipid metabolism in Pseudomonas stutzeri ATCC 17588 LMG 11199 (part 2 of 2)
Subsystem of AGORA2 Pseudomonas stutzeri ATCC 17588 LMG 11199, a genome-scale metabolic model of Pseudomonas stutzeri ATCC 17588 LMG 11199, version 2.01. It holds 139 reactions and 19 genes.
Reactions are grouped by the subsystem they have in other AGORA2 strains.

reaction | equation | compartment | EC | gene rule | PMID
ACOAAGPATAI15: anteisopentadecanoyl-1-acylglycerol-3-phosphate O-acyltransferase | 1-anteisopentadecanoyl-sn-glycerol 3-phosphate (12-methyl-tetradecanoyl, anteiso-C15) + fa4coa,Anteiso-C15:0 CoA Anteisopentadecanoyl-CoA → CoA + H+ + 1,2-dianteisopentadecanoyl-sn-glycerol 3-phosphate (12-methyl-tetradecanoyl, anteiso-C15) | cytoplasm | 2.3.1.51 | Psudomonas_stutzeri_ATCC_17588_LMG_11199__.RAST.CDS.1534 | -
DASYNAI15: anteisopentadecanoyl-phosphatidate cytidylyltransferase | CTP + H+ + 1,2-dianteisopentadecanoyl-sn-glycerol 3-phosphate (12-methyl-tetradecanoyl, anteiso-C15) → CDP-1,2-dianteisopentadecanoylglycerol (12-methyl-tetradecanoyl, anteiso-C15) + Diphosphate | cytoplasm | 2.7.7.41 | Psudomonas_stutzeri_ATCC_17588_LMG_11199__.RAST.CDS.1094 | -
PGSAAI15: anteisopentadecanoyl-CDPdiacylglycerolsn-glycerol-3-phosphate 3-phosphatidyltransferase | CDP-1,2-dianteisopentadecanoylglycerol (12-methyl-tetradecanoyl, anteiso-C15) + Glycerol 3-phosphate → CMP + H+ + Phosphatidylglycerophosphate (12-methyl-tetradecanoyl, anteiso-C15) | cytoplasm | 2.7.8.5 | Psudomonas_stutzeri_ATCC_17588_LMG_11199__.RAST.CDS.3218 | -
PGPPAI15: anteisopentadecanoyl-Phosphatidylglycerophosphate phosphohydrolase | H2O + Phosphatidylglycerophosphate (12-methyl-tetradecanoyl, anteiso-C15) → Phosphatidylglycerol (12-methyl-tetradecanoyl, anteiso-C15) + phosphate | cytoplasm | 3.1.3.27 | Psudomonas_stutzeri_ATCC_17588_LMG_11199__.RAST.CDS.1841 | -
PSSAAI15: anteisopentadecanoyl-CDPdiacylglycerol-serine O-phosphatidyltransferase | CDP-1,2-dianteisopentadecanoylglycerol (12-methyl-tetradecanoyl, anteiso-C15) + L-serine → CMP + H+ + Phosphatidylserine (12-methyl-tetradecanoyl, anteiso-C15) | cytoplasm | 2.7.8.8 | Psudomonas_stutzeri_ATCC_17588_LMG_11199__.RAST.CDS.903 | -
PSDAI15: anteisopentadecanoyl-phosphatidylserine decarboxylase | H+ + Phosphatidylserine (12-methyl-tetradecanoyl, anteiso-C15) → CO2 + Phosphatidylethanolamine (12-methyl-tetradecanoyl, anteiso-C15) | cytoplasm | 4.1.1.65 | Psudomonas_stutzeri_ATCC_17588_LMG_11199__.RAST.CDS.500 | -
G3PATAI17: anteisoheptadecanoyl-glycerol-3-phosphate O-acyltransferase | fa12coa,Anteiso-C17:0 CoA Anteisoheptadecanoyl-CoA + Glycerol 3-phosphate → 1-anteisoheptadecanoyl-sn-glycerol 3-phosphate (14-methyl-hexadecanoyl, anteiso-C17) + CoA | cytoplasm | 2.3.1.15 | Psudomonas_stutzeri_ATCC_17588_LMG_11199__.RAST.CDS.2395 or (Psudomonas_stutzeri_ATCC_17588_LMG_11199__.RAST.CDS.2475 and unknown gene) | -
ACOAAGPATAI17: anteisoheptadecanoyl-1-acylglycerol-3-phosphate O-acyltransferase | 1-anteisoheptadecanoyl-sn-glycerol 3-phosphate (14-methyl-hexadecanoyl, anteiso-C17) + fa12coa,Anteiso-C17:0 CoA Anteisoheptadecanoyl-CoA → CoA + 1,2-dianteisoheptadecanoyl-sn-glycerol 3-phosphate (14-methyl-hexadecanoyl, anteiso-C17) | cytoplasm | 2.3.1.51 | Psudomonas_stutzeri_ATCC_17588_LMG_11199__.RAST.CDS.1534 | -
DASYNAI17: anteisoheptadecanoyl-phosphatidate cytidylyltransferase | CTP + H+ + 1,2-dianteisoheptadecanoyl-sn-glycerol 3-phosphate (14-methyl-hexadecanoyl, anteiso-C17) → CDP-1,2-dianteisoheptadecanoylglycerol (14-methyl-hexadecanoyl, anteiso-C17) + Diphosphate | cytoplasm | 2.7.7.41 | Psudomonas_stutzeri_ATCC_17588_LMG_11199__.RAST.CDS.1094 | -
PGSAAI17: anteisoheptadecanoyl-CDPdiacylglycerolsn-glycerol-3-phosphate 3-phosphatidyltransferase | CDP-1,2-dianteisoheptadecanoylglycerol (14-methyl-hexadecanoyl, anteiso-C17) + Glycerol 3-phosphate → CMP + H+ + Phosphatidylglycerophosphate (14-methyl-hexadecanoyl, anteiso-C17) | cytoplasm | 2.7.8.5 | Psudomonas_stutzeri_ATCC_17588_LMG_11199__.RAST.CDS.3218 | -
PGPPAI17: anteisoheptadecanoyl-Phosphatidylglycerophosphate phosphohydrolase | H2O + Phosphatidylglycerophosphate (14-methyl-hexadecanoyl, anteiso-C17) → Phosphatidylglycerol (14-methyl-hexadecanoyl, anteiso-C17) + phosphate | cytoplasm | 3.1.3.27 | Psudomonas_stutzeri_ATCC_17588_LMG_11199__.RAST.CDS.1841 | -
PSSAAI17: anteisoheptadecanoyl-CDPdiacylglycerol-serine O-phosphatidyltransferase | CDP-1,2-dianteisoheptadecanoylglycerol (14-methyl-hexadecanoyl, anteiso-C17) + L-serine → CMP + H+ + Phosphatidylserine (14-methyl-hexadecanoyl, anteiso-C17) | cytoplasm | 2.7.8.8 | Psudomonas_stutzeri_ATCC_17588_LMG_11199__.RAST.CDS.903 | -
PSDAI17: anteisoheptadecanoyl-phosphatidylserine decarboxylase | H+ + Phosphatidylserine (14-methyl-hexadecanoyl, anteiso-C17) → CO2 + Phosphatidylethanolamine (14-methyl-hexadecanoyl, anteiso-C17) | cytoplasm | 4.1.1.65 | Psudomonas_stutzeri_ATCC_17588_LMG_11199__.RAST.CDS.500 | -
G3PATI14: isotetradecanoyl-glycerol-3-phosphate O-acyltransferase | Glycerol 3-phosphate + H+ + fa1coa,Iso-C14:0 CoA Isotetradecanoyl-CoA → 1-isotetradecanoyl-sn-glycerol 3-phosphate (12-methyl-tridecanoyl, iso-C14) + CoA | cytoplasm | 2.3.1.15 | Psudomonas_stutzeri_ATCC_17588_LMG_11199__.RAST.CDS.2395 or (Psudomonas_stutzeri_ATCC_17588_LMG_11199__.RAST.CDS.2475 and unknown gene) | -
ACOAAGPATI14: isotetradecanoyl-1-acylglycerol-3-phosphate O-acyltransferase | 1-isotetradecanoyl-sn-glycerol 3-phosphate (12-methyl-tridecanoyl, iso-C14) + fa1coa,Iso-C14:0 CoA Isotetradecanoyl-CoA → CoA + H+ + 1,2-diisotetradecanoyl-sn-glycerol 3-phosphate (12-methyl-tridecanoyl, iso-C14) | cytoplasm | 2.3.1.51 | Psudomonas_stutzeri_ATCC_17588_LMG_11199__.RAST.CDS.1534 | -
DASYNI14: isotetradecanoyl-phosphatidate cytidylyltransferase | CTP + H+ + 1,2-diisotetradecanoyl-sn-glycerol 3-phosphate (12-methyl-tridecanoyl, iso-C14) → CDP-1,2-diisotetradecanoylglycerol (12-methyl-tridecanoyl, iso-C14) + Diphosphate | cytoplasm | 2.7.7.41 | Psudomonas_stutzeri_ATCC_17588_LMG_11199__.RAST.CDS.1094 | -
PGSAI14: isotetradecanoyl-CDPdiacylglycerolsn-glycerol-3-phosphate 3-phosphatidyltransferase | CDP-1,2-diisotetradecanoylglycerol (12-methyl-tridecanoyl, iso-C14) + Glycerol 3-phosphate → CMP + H+ + Phosphatidylglycerophosphate (12-methyltridecanoyl, iso-C14) | cytoplasm | 2.7.8.5 | Psudomonas_stutzeri_ATCC_17588_LMG_11199__.RAST.CDS.3218 | -
PGPPI14: isotetradecanoyl-Phosphatidylglycerophosphate phosphohydrolase | H2O + Phosphatidylglycerophosphate (12-methyltridecanoyl, iso-C14) → Phosphatidylglycerol (12-methyltridecanoyl, iso-C14) + phosphate | cytoplasm | 3.1.3.27 | Psudomonas_stutzeri_ATCC_17588_LMG_11199__.RAST.CDS.1841 | -
PSSAI14: isotetradecanoyl-CDPdiacylglycerol-serine O-phosphatidyltransferase | CDP-1,2-diisotetradecanoylglycerol (12-methyl-tridecanoyl, iso-C14) + L-serine → CMP + H+ + Phosphatidylserine (12-methyl-tridecanoyl, iso-C14) | cytoplasm | 2.7.8.8 | Psudomonas_stutzeri_ATCC_17588_LMG_11199__.RAST.CDS.903 | -
PSDI14: isotetradecanoyl-phosphatidylserine decarboxylase | H+ + Phosphatidylserine (12-methyl-tridecanoyl, iso-C14) → CO2 + Phosphatidylethanolamine (12-methyl-tridecanoyl, iso-C14) | cytoplasm | 4.1.1.65 | Psudomonas_stutzeri_ATCC_17588_LMG_11199__.RAST.CDS.500 | -
G3PATI15: isopentadecanoyl-glycerol-3-phosphate O-acyltransferase | Glycerol 3-phosphate + H+ + fa3coa,Iso-C15:0 CoA Isopentadecanoyl-CoA → 1-isopentadecanoyl-sn-glycerol 3-phosphate (13-methyl-tetradecanoyl, iso-C15) + CoA | cytoplasm | 2.3.1.15 | Psudomonas_stutzeri_ATCC_17588_LMG_11199__.RAST.CDS.2395 or (Psudomonas_stutzeri_ATCC_17588_LMG_11199__.RAST.CDS.2475 and unknown gene) | -
ACOAAGPATI15: isopentadecanoyl-1-acylglycerol-3-phosphate O-acyltransferase | 1-isopentadecanoyl-sn-glycerol 3-phosphate (13-methyl-tetradecanoyl, iso-C15) + fa3coa,Iso-C15:0 CoA Isopentadecanoyl-CoA → CoA + H+ + 1,2-diisopentadecanoyl-sn-glycerol 3-phosphate (13-methyl-tetradecanoyl, iso-C15) | cytoplasm | 2.3.1.51 | Psudomonas_stutzeri_ATCC_17588_LMG_11199__.RAST.CDS.1534 | -
DASYNI15: isopentadecanoyl-phosphatidate cytidylyltransferase | CTP + H+ + 1,2-diisopentadecanoyl-sn-glycerol 3-phosphate (13-methyl-tetradecanoyl, iso-C15) → CDP-1,2-diisopentadecanoylglycerol (13-methyl-tetradecanoyl, iso-C15) + Diphosphate | cytoplasm | 2.7.7.41 | Psudomonas_stutzeri_ATCC_17588_LMG_11199__.RAST.CDS.1094 | -
PGSAI15: isopentadecanoyl-CDPdiacylglycerolsn-glycerol-3-phosphate 3-phosphatidyltransferase | CDP-1,2-diisopentadecanoylglycerol (13-methyl-tetradecanoyl, iso-C15) + Glycerol 3-phosphate → CMP + H+ + Phosphatidylglycerophosphate (13-methyltetradecanoyl, iso-C15) | cytoplasm | 2.7.8.5 | Psudomonas_stutzeri_ATCC_17588_LMG_11199__.RAST.CDS.3218 | -
PGPPI15: isopentadecanoyl-Phosphatidylglycerophosphate phosphohydrolase | H2O + Phosphatidylglycerophosphate (13-methyltetradecanoyl, iso-C15) → Phosphatidylglycerol (13-methyltetradecanoyl, iso-C15) + phosphate | cytoplasm | 3.1.3.27 | Psudomonas_stutzeri_ATCC_17588_LMG_11199__.RAST.CDS.1841 | -
PSSAI15: isopentadecanoyl-CDPdiacylglycerol-serine O-phosphatidyltransferase | CDP-1,2-diisopentadecanoylglycerol (13-methyl-tetradecanoyl, iso-C15) + L-serine → CMP + H+ + Phosphatidylserine (13-methyl-tetradecanoyl, iso-C15) | cytoplasm | 2.7.8.8 | Psudomonas_stutzeri_ATCC_17588_LMG_11199__.RAST.CDS.903 | -
PSDI15: isopentadecanoyl-phosphatidylserine decarboxylase | H+ + Phosphatidylserine (13-methyl-tetradecanoyl, iso-C15) → CO2 + Phosphatidylethanolamine (13-methyl-tetradecanoyl, iso-C15) | cytoplasm | 4.1.1.65 | Psudomonas_stutzeri_ATCC_17588_LMG_11199__.RAST.CDS.500 | -
G3PATI16: isohexadecanoyl-glycerol-3-phosphate O-acyltransferase | Glycerol 3-phosphate + H+ + fa6coa,Iso-C16:0 CoA Isohexadecanoyl-CoA → 1-isohexadecanoyl-sn-glycerol 3-phosphate (14-methyl-pentadecanoyl, iso-C16) + CoA | cytoplasm | 2.3.1.15 | Psudomonas_stutzeri_ATCC_17588_LMG_11199__.RAST.CDS.2395 or (Psudomonas_stutzeri_ATCC_17588_LMG_11199__.RAST.CDS.2475 and unknown gene) | -
ACOAAGPATI16: isohexadecanoyl-1-acylglycerol-3-phosphate O-acyltransferase | 1-isohexadecanoyl-sn-glycerol 3-phosphate (14-methyl-pentadecanoyl, iso-C16) + fa6coa,Iso-C16:0 CoA Isohexadecanoyl-CoA → CoA + H+ + 1,2-diisohexadecanoyl-sn-glycerol 3-phosphate (14-methyl-pentadecanoyl, iso-C16) | cytoplasm | 2.3.1.51 | Psudomonas_stutzeri_ATCC_17588_LMG_11199__.RAST.CDS.1534 | -
DASYNI16: isohexadecanoyl-phosphatidate cytidylyltransferase | CTP + H+ + 1,2-diisohexadecanoyl-sn-glycerol 3-phosphate (14-methyl-pentadecanoyl, iso-C16) → CDP-1,2-diisohexadecanoylglycerol (14-methyl-pentadecanoyl, iso-C16) + Diphosphate | cytoplasm | 2.7.7.41 | Psudomonas_stutzeri_ATCC_17588_LMG_11199__.RAST.CDS.1094 | -
PGSAI16: isohexadecanoyl-CDPdiacylglycerolsn-glycerol-3-phosphate 3-phosphatidyltransferase | CDP-1,2-diisohexadecanoylglycerol (14-methyl-pentadecanoyl, iso-C16) + Glycerol 3-phosphate → CMP + H+ + Phosphatidylglycerophosphate (14-methylpentadecanoyl, iso-C16) | cytoplasm | 2.7.8.5 | Psudomonas_stutzeri_ATCC_17588_LMG_11199__.RAST.CDS.3218 | -
PGPPI16: isohexadecanoyl-Phosphatidylglycerophosphate phosphohydrolase | H2O + Phosphatidylglycerophosphate (14-methylpentadecanoyl, iso-C16) → Phosphatidylglycerol (14-methylpentadecanoyl, iso-C16) + phosphate | cytoplasm | 3.1.3.27 | Psudomonas_stutzeri_ATCC_17588_LMG_11199__.RAST.CDS.1841 | -
PSSAI16: isohexadecanoyl-CDPdiacylglycerol-serine O-phosphatidyltransferase | CDP-1,2-diisohexadecanoylglycerol (14-methyl-pentadecanoyl, iso-C16) + L-serine → CMP + H+ + Phosphatidylserine (14-methyl-pentadecanoyl, iso-C16) | cytoplasm | 2.7.8.8 | Psudomonas_stutzeri_ATCC_17588_LMG_11199__.RAST.CDS.903 | -
PSDI16: isohexadecanoyl-phosphatidylserine decarboxylase | H+ + Phosphatidylserine (14-methyl-pentadecanoyl, iso-C16) → CO2 + Phosphatidylethanolamine (14-methyl-pentadecanoyl, iso-C16) | cytoplasm | 4.1.1.65 | Psudomonas_stutzeri_ATCC_17588_LMG_11199__.RAST.CDS.500 | -
G3PATI17: isoheptadecanoyl-glycerol-3-phosphate O-acyltransferase | Glycerol 3-phosphate + fa11coa, Iso-C17:0 CoA Isoheptadecanoyl-CoA → 1-isoheptadecanoyl-sn-glycerol 3-phosphate (15-methyl-hexadecanoyl, iso-C17) + CoA | cytoplasm | 2.3.1.15 | Psudomonas_stutzeri_ATCC_17588_LMG_11199__.RAST.CDS.2395 or (Psudomonas_stutzeri_ATCC_17588_LMG_11199__.RAST.CDS.2475 and unknown gene) | -
ACOAAGPATI17: isoheptadecanoyl-1-acylglycerol-3-phosphate O-acyltransferase | 1-isoheptadecanoyl-sn-glycerol 3-phosphate (15-methyl-hexadecanoyl, iso-C17) + fa11coa, Iso-C17:0 CoA Isoheptadecanoyl-CoA → CoA + 1,2-diisoheptadecanoyl-sn-glycerol 3-phosphate (15-methyl-hexadecanoyl, iso-C17) | cytoplasm | 2.3.1.51 | Psudomonas_stutzeri_ATCC_17588_LMG_11199__.RAST.CDS.1534 | -
DASYNI17: isoheptadecanoyl-phosphatidate cytidylyltransferase | CTP + H+ + 1,2-diisoheptadecanoyl-sn-glycerol 3-phosphate (15-methyl-hexadecanoyl, iso-C17) → CDP-1,2-diisoheptadecanoylglycerol (15-methyl-hexadecanoyl, iso-C17) + Diphosphate | cytoplasm | 2.7.7.41 | Psudomonas_stutzeri_ATCC_17588_LMG_11199__.RAST.CDS.1094 | -
PGSAI17: isoheptadecanoyl-CDPdiacylglycerolsn-glycerol-3-phosphate 3-phosphatidyltransferase | CDP-1,2-diisoheptadecanoylglycerol (15-methyl-hexadecanoyl, iso-C17) + Glycerol 3-phosphate → CMP + H+ + Phosphatidylglycerophosphate (15-methyl-hexadecanoyl, iso-C17) | cytoplasm | 2.7.8.5 | Psudomonas_stutzeri_ATCC_17588_LMG_11199__.RAST.CDS.3218 | -
PGPPI17: isoheptadecanoyl-Phosphatidylglycerophosphate phosphohydrolase | H2O + Phosphatidylglycerophosphate (15-methyl-hexadecanoyl, iso-C17) → Phosphatidylglycerol (15-methyl-hexadecanoyl, iso-C17) + phosphate | cytoplasm | 3.1.3.27 | Psudomonas_stutzeri_ATCC_17588_LMG_11199__.RAST.CDS.1841 | -
PSSAI17: isoheptadecanoyl-CDPdiacylglycerol-serine O-phosphatidyltransferase | CDP-1,2-diisoheptadecanoylglycerol (15-methyl-hexadecanoyl, iso-C17) + L-serine → CMP + H+ + Phosphatidylserine (15-methyl-hexadecanoyl, iso-C17) | cytoplasm | 2.7.8.8 | Psudomonas_stutzeri_ATCC_17588_LMG_11199__.RAST.CDS.903 | -
PSDI17: isoheptadecanoyl-phosphatidylserine decarboxylase | H+ + Phosphatidylserine (15-methyl-hexadecanoyl, iso-C17) → CO2 + Phosphatidylethanolamine (15-methyl-hexadecanoyl, iso-C17) | cytoplasm | 4.1.1.65 | Psudomonas_stutzeri_ATCC_17588_LMG_11199__.RAST.CDS.500 | -
G3PD1: Glycerol-3-Phosphate Dehydrogenase (NAD) | Glycerol 3-phosphate + NAD+ ⇌ Dihydroxyacetone phosphate + H+ + NADH | cytoplasm | 1.1.1.94 | Psudomonas_stutzeri_ATCC_17588_LMG_11199__.RAST.CDS.3008 | -
G3PD2: glycerol-3-phosphate dehydrogenase (NADP) | Glycerol 3-phosphate + NADP+ → Dihydroxyacetone phosphate + H+ + NADPH | cytoplasm | 1.1.1.94 | Psudomonas_stutzeri_ATCC_17588_LMG_11199__.RAST.CDS.3008 | -
G3PD5: glycerol-3-phosphate dehydrogenase (ubiquinone-8) | Glycerol 3-phosphate + Ubiquinone-8 → Dihydroxyacetone phosphate + Ubiquinol-8 | cytoplasm | 1.1.99.5 | Psudomonas_stutzeri_ATCC_17588_LMG_11199__.RAST.CDS.2245 or Psudomonas_stutzeri_ATCC_17588_LMG_11199__.RAST.CDS.1034 | -
G3PD6: glycerol-3-phosphate dehydrogenase (menaquinone-8) | Glycerol 3-phosphate + Menaquinone 8 → Dihydroxyacetone phosphate + Menaquinol 8 | cytoplasm | 1.1.99.5 | Psudomonas_stutzeri_ATCC_17588_LMG_11199__.RAST.CDS.2245 or Psudomonas_stutzeri_ATCC_17588_LMG_11199__.RAST.CDS.1034 | -
G3PD7: glycerol-3-phosphate dehydrogenase (demethylmenaquinone-8) | 2-Demethylmenaquinone 8 + Glycerol 3-phosphate → 2-Demethylmenaquinol 8 + Dihydroxyacetone phosphate | cytoplasm | 1.1.99.5 | Psudomonas_stutzeri_ATCC_17588_LMG_11199__.RAST.CDS.2245 or Psudomonas_stutzeri_ATCC_17588_LMG_11199__.RAST.CDS.1034 | -
G3PD8i: glycerol 3 phosphate dehydrogenase FAD irreversible | FAD + Glycerol 3-phosphate → Dihydroxyacetone phosphate + FADH2 | cytoplasm | - | Psudomonas_stutzeri_ATCC_17588_LMG_11199__.RAST.CDS.1034 or Psudomonas_stutzeri_ATCC_17588_LMG_11199__.RAST.CDS.2245 | -
PSSA140: Phosphatidylserine syntase (n-C14:0) | CDP-1,2-ditetradecanoylglycerol + L-serine → CMP + H+ + phosphatidylserine (ditetradecanoyl, n-C14:0) | cytoplasm | 2.7.8.8 | Psudomonas_stutzeri_ATCC_17588_LMG_11199__.RAST.CDS.903 | -
PSD140: Phosphatidylserine decarboxylase (n-C14:0) | H+ + phosphatidylserine (ditetradecanoyl, n-C14:0) → CO2 + phosphatidylethanolamine (ditetradecanoyl, n-C14:0) | cytoplasm | 4.1.1.65 | Psudomonas_stutzeri_ATCC_17588_LMG_11199__.RAST.CDS.500 | -
CHCOAL: 6-carboxyhexanoate-CoA ligase | ATP + CoA + Pimelate → AMP + Pimeloyl-CoA + Diphosphate | cytoplasm | 6.2.1.14 | - | -
DAGK120: diacylglycerol kinase (n-C12:0) | 1,2-Diacyl-sn-glycerol (didodecanoyl, n-C12:0) + ATP → ADP + H+ + 1,2-didodecanoyl-sn-glycerol 3-phosphate | cytoplasm | 2.7.1.107 | Psudomonas_stutzeri_ATCC_17588_LMG_11199__.RAST.CDS.1769 | -
DAGK140: diacylglycerol kinase (n-C14:0) | 1,2-Diacyl-sn-glycerol (ditetradecanoyl, n-C14:0) + ATP → ADP + H+ + 1,2-ditetradecanoyl-sn-glycerol 3-phosphate | cytoplasm | 2.7.1.107 | Psudomonas_stutzeri_ATCC_17588_LMG_11199__.RAST.CDS.1769 | -
DAGK141: diacylglycerol kinase (n-C14:1) | 1,2-Diacyl-sn-glycerol (ditetradec-7-enoyl, n-C14:1) + ATP → ADP + H+ + 1,2-ditetradec-7-enoyl-sn-glycerol 3-phosphate | cytoplasm | 2.7.1.107 | Psudomonas_stutzeri_ATCC_17588_LMG_11199__.RAST.CDS.1769 | -
DAGK160: diacylglycerol kinase (n-C16:0) | 1,2-Diacyl-sn-glycerol (dihexadecanoyl, n-C16:0) + ATP → ADP + H+ + 1,2-dihexadecanoyl-sn-glycerol 3-phosphate | cytoplasm | 2.7.1.107 | Psudomonas_stutzeri_ATCC_17588_LMG_11199__.RAST.CDS.1769 | -
DAGK161: diacylglycerol kinase (n-C16:1) | 1,2-Diacyl-sn-glycerol (dihexadec-9-enoyl, n-C16:1) + ATP → ADP + H+ + 1,2-dihexadec-9-enoyl-sn-glycerol 3-phosphate | cytoplasm | 2.7.1.107 | Psudomonas_stutzeri_ATCC_17588_LMG_11199__.RAST.CDS.1769 | -
DAGK180: diacylglycerol kinase (n-C18:0) | 1,2-Diacyl-sn-glycerol (dioctadecanoyl, n-C18:0) + ATP → ADP + H+ + 1,2-dioctadecanoyl-sn-glycerol 3-phosphate | cytoplasm | 2.7.1.107 | Psudomonas_stutzeri_ATCC_17588_LMG_11199__.RAST.CDS.1769 | -
DAGK181: diacylglycerol kinase (n-C18:1) | 1,2-Diacyl-sn-glycerol (dioctadec-11-enoyl, n-C18:1) + ATP → ADP + H+ + 1,2-dioctadec-11-enoyl-sn-glycerol 3-phosphate | cytoplasm | 2.7.1.107 | Psudomonas_stutzeri_ATCC_17588_LMG_11199__.RAST.CDS.1769 | -
GPDDA1: Glycerophosphodiester Phosphodiesterase (Glycerophosphocholine) | sn-Glycero-3-phosphocholine + H2O → Choline + Glycerol 3-phosphate + H+ | cytoplasm | 3.1.4.2, 3.1.4.46 | Psudomonas_stutzeri_ATCC_17588_LMG_11199__.RAST.CDS.260 or Psudomonas_stutzeri_ATCC_17588_LMG_11199__.RAST.CDS.2453 | -
GPDDA2: Glycerophosphodiester phosphodiesterase (Glycerophosphoethanolamine) | sn-Glycero-3-phosphoethanolamine + H2O → Ethanolamine + Glycerol 3-phosphate + H+ | cytoplasm | 3.1.4.46 | Psudomonas_stutzeri_ATCC_17588_LMG_11199__.RAST.CDS.2453 or Psudomonas_stutzeri_ATCC_17588_LMG_11199__.RAST.CDS.260 | -
GPDDA4: Glycerophosphodiester phosphodiesterase (Glycerophosphoglycerol) | Glycerophosphoglycerol + H2O → Glycerol 3-phosphate + Glycerol + H+ | cytoplasm | 3.1.4.46 | Psudomonas_stutzeri_ATCC_17588_LMG_11199__.RAST.CDS.260 or Psudomonas_stutzeri_ATCC_17588_LMG_11199__.RAST.CDS.2453 | -
IAHDGK: anteisoheptadecanoyl-Diacylglycerol kinase | 1,2-Dianteisoheptadecanoyl-sn-glycerol + ATP → ADP + H+ + 1,2-dianteisoheptadecanoyl-sn-glycerol 3-phosphate (14-methyl-hexadecanoyl, anteiso-C17) | cytoplasm | 2.7.1.107 | Psudomonas_stutzeri_ATCC_17588_LMG_11199__.RAST.CDS.1769 | -
IAPDGK: anteisopentadecanoyl-Diacylglycerol kinase | 1,2-Dianteisopentadecanoyl-sn-glycerol + ATP → ADP + H+ + 1,2-dianteisopentadecanoyl-sn-glycerol 3-phosphate (12-methyl-tetradecanoyl, anteiso-C15) | cytoplasm | 2.7.1.107 | Psudomonas_stutzeri_ATCC_17588_LMG_11199__.RAST.CDS.1769 | -
IHDGK: isoheptadecanoyl-Diacylglycerol kinase | 1,2-Diisoheptadecanoyl-sn-glycerol + ATP → ADP + H+ + 1,2-diisoheptadecanoyl-sn-glycerol 3-phosphate (15-methyl-hexadecanoyl, iso-C17) | cytoplasm | 2.7.1.107 | Psudomonas_stutzeri_ATCC_17588_LMG_11199__.RAST.CDS.1769 | -
IHXDGK: isohexadecanoyl-Diacylglycerol kinase | 1,2-Diisohexadecanoyl-sn-glycerol + ATP → ADP + H+ + 1,2-diisohexadecanoyl-sn-glycerol 3-phosphate (14-methyl-pentadecanoyl, iso-C16) | cytoplasm | 2.7.1.107 | Psudomonas_stutzeri_ATCC_17588_LMG_11199__.RAST.CDS.1769 | -
IPDGK: isopentadecanoyl-Diacylglycerol kinase | 1,2-Diisopentadecanoyl-sn-glycerol + ATP → ADP + H+ + 1,2-diisopentadecanoyl-sn-glycerol 3-phosphate (13-methyl-tetradecanoyl, iso-C15) | cytoplasm | 2.7.1.107 | Psudomonas_stutzeri_ATCC_17588_LMG_11199__.RAST.CDS.1769 | -
ITDGK: isotetradecanoyl-Diacylglycerol kinase | 1,2-Diisotetradecanoyl-sn-glycerol + ATP → ADP + H+ + 1,2-diisotetradecanoyl-sn-glycerol 3-phosphate (12-methyl-tridecanoyl, iso-C14) | cytoplasm | 2.7.1.107 | Psudomonas_stutzeri_ATCC_17588_LMG_11199__.RAST.CDS.1769 | -